Organism: Kolteria novifilia. Proteins placed by automatic annotation (unreviewed entries).

Sub-pathway: IMP from 5-formamido-1-(5-phospho-D-ribosyl)imidazole-4-carboxamide
Step 1 of 1: IMP cyclohydrolase (EC 3.5.4.10); phosphoribosylaminoimidazolecarboxamide formyltransferase (EC 2.1.2.3). Genes: purH (Pan216_54860, A0A518BC89)
  IMP + H2O = 5-formamido-1-(5-phospho-D-ribosyl)imidazole-4-carboxamide [RHEA:18445]
  (6R)-10-formyltetrahydrofolate + 5-amino-1-(5-phospho-beta-D-ribosyl)imidazole-4-carboxamide = 5-formamido-1-(5-phospho-D-ribosyl)imidazole-4-carboxamide + (6S)-5,6,7,8-tetrahydrofolate [RHEA:22192]

Sub-pathway: N(1)-(5-phospho-D-ribosyl)glycinamide from 5-phospho-alpha-D-ribose 1-diphosphate
Step 1 of 2: amidophosphoribosyltransferase (EC 2.4.2.14). Genes: purF_2 (Pan216_58310, A0A518BD86)
  5-phospho-beta-D-ribosylamine + L-glutamate + diphosphate = 5-phospho-alpha-D-ribose 1-diphosphate + L-glutamine + H2O [RHEA:14905]
Step 2 of 2: phosphoribosylamine--glycine ligase (EC 6.3.4.13). Genes: purD (Pan216_01700, A0A518AX81)
  5-phospho-beta-D-ribosylamine + glycine + ATP = N(1)-(5-phospho-beta-D-ribosyl)glycinamide + ADP + phosphate + H(+) [RHEA:17453]

Sub-pathway: N(2)-formyl-N(1)-(5-phospho-D-ribosyl)glycinamide from N(1)-(5-phospho-D-ribosyl)glycinamide (10-formyl THF route)
Step 1 of 1: phosphoribosylglycinamide formyltransferase 1 (EC 2.1.2.2). Genes: purN (Pan216_46670, A0A518B9X4)
  N(1)-(5-phospho-beta-D-ribosyl)glycinamide + (6R)-10-formyltetrahydrofolate = N(2)-formyl-N(1)-(5-phospho-beta-D-ribosyl)glycinamide + (6S)-5,6,7,8-tetrahydrofolate + H(+) [RHEA:15053]

Sub-pathway: 5-amino-1-(5-phospho-D-ribosyl)imidazole from N(2)-formyl-N(1)-(5-phospho-D-ribosyl)glycinamide
Step 1 of 2: phosphoribosylformylglycinamidine synthase (EC 6.3.5.3). Genes: purL (Pan216_31690, A0A518B5U5)
  N(2)-formyl-N(1)-(5-phospho-beta-D-ribosyl)glycinamide + L-glutamine + ATP + H2O = 2-formamido-N(1)-(5-O-phospho-beta-D-ribosyl)acetamidine + L-glutamate + ADP + phosphate + H(+) [RHEA:17129]
Step 2 of 2: phosphoribosylformylglycinamidine cyclo-ligase (EC 6.3.3.1). Genes: purM (Pan216_48710, A0A518BAH9)
  2-formamido-N(1)-(5-O-phospho-beta-D-ribosyl)acetamidine + ATP = 5-amino-1-(5-phospho-beta-D-ribosyl)imidazole + ADP + phosphate + H(+) [RHEA:23032]

Sub-pathway: 5-amino-1-(5-phospho-D-ribosyl)imidazole-4-carboxylate from 5-amino-1-(5-phospho-D-ribosyl)imidazole (N5-CAIR route)
Step 1 of 2: 5-(carboxyamino)imidazole ribonucleotide synthase (EC 6.3.4.18). Genes: purK (Pan216_10310, A0A518AZP9)
  5-amino-1-(5-phospho-beta-D-ribosyl)imidazole + hydrogencarbonate + ATP = 5-carboxyamino-1-(5-phospho-D-ribosyl)imidazole + ADP + phosphate + 2 H(+) [RHEA:19317]
Step 2 of 2: 5-(carboxyamino)imidazole ribonucleotide mutase (EC 5.4.99.18). Genes: purE (Pan216_10300, A0A518AZQ4)
  5-carboxyamino-1-(5-phospho-D-ribosyl)imidazole + H(+) = 5-amino-1-(5-phospho-D-ribosyl)imidazole-4-carboxylate [RHEA:13193]

Sub-pathway: 5-amino-1-(5-phospho-D-ribosyl)imidazole-4-carboxamide from 5-amino-1-(5-phospho-D-ribosyl)imidazole-4-carboxylate
Step 1 of 2: phosphoribosylaminoimidazolesuccinocarboxamide synthase (EC 6.3.2.6). Genes: purC (Pan216_46290, A0A518B9T1)
  5-amino-1-(5-phospho-D-ribosyl)imidazole-4-carboxylate + L-aspartate + ATP = (2S)-2-[5-amino-1-(5-phospho-beta-D-ribosyl)imidazole-4-carboxamido]succinate + ADP + phosphate + 2 H(+) [RHEA:22628]
Step 2 of 2: adenylosuccinate lyase (EC 4.3.2.2). Genes: purB (Pan216_49610, A0A518BAZ3)
  N(6)-(1,2-dicarboxyethyl)-AMP = fumarate + AMP [RHEA:16853]
  (2S)-2-[5-amino-1-(5-phospho-beta-D-ribosyl)imidazole-4-carboxamido]succinate = 5-amino-1-(5-phospho-beta-D-ribosyl)imidazole-4-carboxamide + fumarate [RHEA:23920]

Pathway: IMP biosynthesis via de novo pathway (purine metabolism) in Kolteria novifilia.
